L-serine biosynthesis in Bacteroides caecimuris

Class: Amino-acid biosynthesis. Proteins placed by automatic annotation (unreviewed entries).

Sub-pathway: L-serine from 3-phospho-D-glycerate
Step 2 of 3: phosphoserine transaminase (EC 2.6.1.52). Genes: serC (A4V03_07225, A0A1C7H055)
  O-phospho-L-serine + 2-oxoglutarate = 3-phosphooxypyruvate + L-glutamate [RHEA:14329]
  4-(phosphooxy)-L-threonine + 2-oxoglutarate = (R)-3-hydroxy-2-oxo-4-phosphooxybutanoate + L-glutamate [RHEA:16573]
Step 3 of 3: phosphoserine phosphatase (EC 3.1.3.3). Genes: A4V03_08650 (A0A1C7GYD4)
  O-phospho-L-serine + H2O = L-serine + phosphate [RHEA:21208]
  O-phospho-D-serine + H2O = D-serine + phosphate [RHEA:24873]
